Organism: Drosophila melanogaster

Inferred computationally, by protein orthology, from the curated human pathway; names of forms and residue numbers follow that pathway's proteins.

Steps in order:

(1) p-T68-CHEK2 dimerizes
2 p-T68-CHEK2 (lok) => p-T68-CHEK2 dimer
Compartment: nucleoplasm
Where:
  p-T68-CHEK2 (lok): with O-phospho-L-threonine at 68
  p-T68-CHEK2 dimer = complex of 2 p-T68-CHEK2 (lok)
References, PMID: 19782031
Leads to: step 2

(2) p-T68-CHEK2 autophosphorylates
p-T68-CHEK2 dimer + 3 ATP => 3 ADP + 2 p-S,3T-CHEK2 (lok)
Compartment: nucleoplasm
Catalysed by: p-T68-CHEK2 dimer, protein serine/threonine kinase activity (EC 2.7.11.-)
Where:
  p-S,3T-CHEK2 (lok): with O-phospho-L-threonine at 68, O-phospho-L-serine at 379, O-phospho-L-threonine at 383, O-phospho-L-threonine at 387
References, PMID: 19782031, 18644861, 11390408
Leads on, in another pathway, to: CHEK2 phosphorylates TP53; Phosphorylation of CDC25A by CHEK2; Phosphorylation of Cdc25C at Ser216 by CHEK2

(3) Recruitment and activation of Chk1
CHEK1 (grp) + ATP => ADP + p-S317,S345-CHEK1 (grp)
Compartment: nucleoplasm
Catalysed by: ATR:ATRIP, protein serine/threonine kinase activity (active unit: mei-41) (EC 2.7.11.-)
Where:
  p-S317,S345-CHEK1 (grp): with O-phospho-L-serine at 317, O-phospho-L-serine at 345
  ATR:ATRIP = complex of mei-41, mus304
References, PMID: 15190204, 16360315, 16431910, 11390642, 12766152, 10859164, 12781359, 15279789, 15272308, 11090622, 10859163
Follows, from another pathway: Recruitment of the 9-1-1 complex to DNA; Activation of claspin
Leads to: step 4
Leads on, in another pathway, to: CHEK1 phosphorylates CHEK2-phosphorylated CDC25A; Phosphorylation of CDC25A by CHEK1; Phosphorylation of Cdc25C at Ser 216 by Chk1

(4) CHEK1 phosphorylates TP53
p-S15-TP53 Tetramer + 4 ATP => p-S15,S20-TP53 Tetramer + 4 ADP
Compartment: nucleoplasm
Catalysed by: p-S317,S345-CHEK1 (grp), protein serine/threonine kinase activity (EC 2.7.11.-)
Where:
  p-S15-TP53 Tetramer = complex of 4 p-S15-TP53 (p53)
  p-S15-TP53 (p53): with O-phospho-L-serine at 15
  p-S15,S20-TP53 Tetramer = complex of 4 p-S15,S20-TP53 (p53)
  p-S15,S20-TP53 (p53): with O-phospho-L-serine at 20, O-phospho-L-serine at 15
References, PMID: 10673501
Follows, from another pathway: ATM phosphorylates TP53 at S15
Leads on, in another pathway, to: TP53INP1 and HIPK2 bind TP53; p53 family members bind ASPP1 or ASPP2; RNF34 or RFFL ubiquitinates phosphorylated TP53; KAT6A and PML bind TP53; TP53 binds POU4F1; NOC2L binds TP53; BRD7 binds TP53 and EP300; SMYD2 methylates TP53; ING2 recruits EP300 to TP53; DYRK2 phosphorylates TP53; CK2:FACT phosphorylates TP53; SETD8 methylates TP53; TP53 binds POU4F2

Participating genes (sub-pathways included) (13): 14-3-3epsilon, 14-3-3zeta, Cdk1, CycA, CycB, Wee1, grp, lok, mei-41, mus304, p53, stg, twe

Name of the pathway: G2/M DNA damage checkpoint
Reactome R-DME-69473

Parent pathway: G2/M Checkpoints
Contains the pathways:
- Chk1/Chk2(Cds1) mediated inactivation of Cyclin B:Cdk1 complex